CMP-3-deoxy-D-manno-octulosonate biosynthesis in Flavobacterium sinopsychrotolerans

Class: Nucleotide-sugar biosynthesis. Proteins placed by automatic annotation (unreviewed entries).

Sub-pathway: CMP-3-deoxy-D-manno-octulosonate from 3-deoxy-D-manno-octulosonate and CTP
Step 1 of 1: 3-deoxy-manno-octulosonate cytidylyltransferase (EC 2.7.7.38). Genes: kdsB (SAMN04487942_1932, A0A1H8MCA6)
  3-deoxy-alpha-D-manno-oct-2-ulosonate + CTP = CMP-3-deoxy-beta-D-manno-octulosonate + diphosphate [RHEA:23448]
